signalling > in sugar and nutrient physiology
Chlamydomonas reinhardtii, MapMan bin assignment (MapMan 3, JGI v5.5)

Identifier: 30.1
Parent bin: signalling
Child terms with annotated genes: signalling > in sugar and nutrient physiology > misc;nucleotide metabolism (6); signalling > in sugar and nutrient physiology > misc (28); signalling > in sugar and nutrient physiology > pyruvate dehydrogenase kinase (3); signalling > in sugar and nutrient physiology > misc;signalling (1)

Genes assigned to this bin (1):
- CHLRE_07g357350v5 (uncharacterized protein)

Further genes annotated to more specific terms (38):
CHLRE_01g015200v5, CHLRE_02g091950v5, CHLRE_02g109100v5, CHLRE_02g114100v5, CHLRE_02g119850v5, CHLRE_02g141786v5, CHLRE_02g143350v5, CHLRE_02g143400v5, CHLRE_02g143500v5, CHLRE_03g204689v5, CHLRE_05g236650v5, CHLRE_05g237800v5, CHLRE_05g241750v5, CHLRE_06g252300v5, CHLRE_06g278451v5, CHLRE_06g289400v5, CHLRE_07g320700v5, CHLRE_07g320750v5, CHLRE_07g342350v5, CHLRE_09g389875v5, CHLRE_10g454900v5, CHLRE_11g467673v5, CHLRE_11g468100v5, CHLRE_12g489900v5, CHLRE_12g499250v5,
CHLRE_12g499300v5, CHLRE_12g509550v5, CHLRE_12g525650v5, CHLRE_12g559400v5, CHLRE_13g567400v5, CHLRE_13g590600v5, CHLRE_13g603000v5, CHLRE_13g605100v5, CHLRE_14g617650v5, CHLRE_14g617700v5, CHLRE_14g617750v5, CHLRE_16g664150v5, CHLRE_16g664200v5
